Organism: Triticum turgidum

Inferred computationally, by protein orthology, from the curated rice pathway; names of forms and residue numbers follow that pathway's proteins.

Steps, following the curated links (steps without a link are placed after those that make their inputs):

(1) 2-isopropylmalate synthase
Equation: KIV + Ac-CoA + H2O => 2-isopropylmalate + CoA-SH
Compartment: cytosol
Catalyst: Homologues of 2-isopropylmalate synthase B (LOC_OS11G04670.1), 2-isopropylmalate synthase activity (EC 2.3.3.13)
Where:
  KIV = 3-methyl-2-oxobutanoate
  Ac-CoA = acetyl-CoA(4-)
  2-isopropylmalate = (2S)-2-isopropylmalate(2-)
  CoA-SH = coenzyme A(4-)
  Homologues of 2-isopropylmalate synthase B (LOC_OS11G04670.1) = any of TRITD7Av1G057870, TRITD5Bv1G084240, TRITD5Av1G100200
Follows, from another pathway: dihydroxy-acid dehydratase
Next: step 2

(2) 3-isopropylmalate dehydratase
Equation: 2-isopropylmalate => 3-isopropylmalate
Compartment: cytosol
Catalyst: 3-isopropylmalate dehydratase, 3-isopropylmalate dehydratase activity (EC 4.2.1.33)
Where:
  3-isopropylmalate = (2R,3S)-3-isopropylmalate(2-)
  3-isopropylmalate dehydratase = any of Homologues of aconitate hydratase 2 (LOC_OS03G04410.1), Homologues of aconitate hydratase 1 (LOC_OS08G09200.1), Homologues of 3-isopropylmalate dehydratase large subunit 2 (LOC_OS02G03260.1)
  Homologues of aconitate hydratase 2 (LOC_OS03G04410.1) = any of TRITD4Bv1G189140, TRITD5Av1G242090
  Homologues of aconitate hydratase 1 (LOC_OS08G09200.1) = any of TRITD6Bv1G222290, TRITD6Av1G221580
  Homologues of 3-isopropylmalate dehydratase large subunit 2 (LOC_OS02G03260.1) = any of TRITD6Av1G020430, TRITD6Bv1G030870, TRITD2Bv1G060150
Next: step 3

(3) 3-isopropylmalate dehydrogenase
Equation: 3-isopropylmalate + NAD+ => 2-isopropyl-3-oxosuccinate + NADH + H+
Compartment: cytosol
Catalyst: 3-isopropylmalate dehydrogenase [mitochondrial matrix], 3-isopropylmalate dehydrogenase activity (EC 1.1.1.85)
Where:
  2-isopropyl-3-oxosuccinate = (2S)-2-isopropyl-3-oxosuccinate(2-)
  3-isopropylmalate dehydrogenase = any of Homologues of IDH (NAD) r2 (LOC_OS04G40310.1, Homologues of IDH (NAD) c (LOC_OS01G16900.1), Homologues of IDH (NAD) r1 (LOC_OS02G38200.1)
  Homologues of IDH (NAD) r2 (LOC_OS04G40310.1 = any of TRITD2Av1G205640, TRITD2Bv1G168690
  Homologues of IDH (NAD) c (LOC_OS01G16900.1) = any of TRITD2Av1G287480, TRITD2Bv1G256380, TRITD6Av1G110200, TRITD6Bv1G104630
  Homologues of IDH (NAD) r1 (LOC_OS02G38200.1) = any of TRITD6Av1G129900, TRITD6Bv1G122650

(4) Branched-chain amino acid aminotransferase
Equation: KIC + L-Glu => L-Leu + 2OG
Compartment: cytosol
Catalyst: branched-chain-amino-acid transaminase, branched-chain-amino-acid:2-oxoglutarate transaminase activity (EC 2.6.1.42)
Where:
  KIC = 4-methyl-2-oxopentanoate
  L-Glu = L-glutamate(1-)
  L-Leu = L-leucine zwitterion
  2OG = 2-oxoglutarate(2-)
  branched-chain-amino-acid transaminase = any of Homologues of cytokinin-O-glucosyltransferase 2 (LOC_OS04G25800.1), Homologues of aminotransferase domain containing protein (LOC_OS04G47190.1), Homologues of aminotransferase domain containing protein (LOC_OS03G01600.1)
  Homologues of cytokinin-O-glucosyltransferase 2 (LOC_OS04G25800.1) = any of TRITD1Bv1G129010, TRITD1Av1G134920
  Homologues of aminotransferase domain containing protein (LOC_OS04G47190.1) = any of TRITD2Bv1G201800, TRITD2Av1G240730
  Homologues of aminotransferase domain containing protein (LOC_OS03G01600.1) = any of TRITD4Bv1G199590, TRITD5Av1G249970

Members (24): TRITD1Av1G134920, TRITD1Bv1G129010, TRITD2Av1G205640, TRITD2Av1G240730, TRITD2Av1G287480, TRITD2Bv1G060150, TRITD2Bv1G168690, TRITD2Bv1G201800, TRITD2Bv1G256380, TRITD4Bv1G189140, TRITD4Bv1G199590, TRITD5Av1G100200, TRITD5Av1G242090, TRITD5Av1G249970, TRITD5Bv1G084240, TRITD6Av1G020430, TRITD6Av1G110200, TRITD6Av1G129900, TRITD6Av1G221580, TRITD6Bv1G030870, TRITD6Bv1G104630, TRITD6Bv1G122650, TRITD6Bv1G222290, TRITD7Av1G057870

Name of the pathway: Leucine biosynthesis
Plant Reactome R-TTU-1119540; GO: L-leucine biosynthetic process (GO:0009098)

Parent pathway: Amino acid biosynthesis